Organism: Actinophytocola xinjiangensis. Proteins placed by automatic annotation (unreviewed entries).

Member: purine-nucleoside phosphorylase (EC 2.4.2.1). Genes: BLA60_39990 (A0A7Z1AU35)
  a purine 2'-deoxy-D-ribonucleoside + phosphate = a purine nucleobase + 2-deoxy-alpha-D-ribose 1-phosphate [RHEA:36431]

Pathway: purine nucleoside salvage (purine metabolism) in Actinophytocola xinjiangensis.
